Organism: Arthrobacter crusticola. Proteins placed by automatic annotation (unreviewed entries).

Sub-pathway: L-threonine from L-aspartate
Step 1 of 5: aspartate kinase (EC 2.7.2.4). Genes: E2F48_13370 (A0A4R5TV55), E2F48_06860 (A0A4R5U0L4)
  L-aspartate + ATP = 4-phospho-L-aspartate + ADP [RHEA:23776]
Step 3 of 5: homoserine dehydrogenase (EC 1.1.1.3). Genes: E2F48_00140 (A0A4R5U1X8)
  L-homoserine + NAD(+) = L-aspartate 4-semialdehyde + NADH + H(+) [RHEA:15757]
  L-homoserine + NADP(+) = L-aspartate 4-semialdehyde + NADPH + H(+) [RHEA:15761]
Step 4 of 5: homoserine kinase (EC 2.7.1.39). Genes: thrB (E2F48_00150, A0A4V3AMN8)
  L-homoserine + ATP = O-phospho-L-homoserine + ADP + H(+) [RHEA:13985]
Step 5 of 5: threonine synthase (EC 4.2.3.1). Genes: E2F48_00145 (A0A4R5U228)
  O-phospho-L-homoserine + H2O = L-threonine + phosphate [RHEA:10840]

Pathway: L-threonine biosynthesis (amino-acid biosynthesis) in Arthrobacter crusticola.
